One subsystem of EMBL GEMs Bacillus badius SGD V 25, a genome-scale metabolic model of Bacillus badius SGD V 25: 9 reactions and 11 genes.
The model file names no subsystems; reactions are grouped by the subsystem or pathway that their identifiers have in BiGG, VMH, KEGG or MetaCyc, so a group may be only a fragment of its pathway.

1. D-serine dehydrogenase
   NADP+ + D-Serine <=> 2-Aminomalonate semialdehyde + H+ + NADPH  (cytosol)
   Genes: B1A98_RS10805

2. L-serine dehydrogenase, EC 1.1.1.276
   NADP+ + L-Serine <=> 2-Aminomalonate semialdehyde + H+ + NADPH  (cytosol)
   Genes: B1A98_RS04505 or B1A98_RS10805

3. Glycerate kinase, EC 2.7.1.31
   ATP + (R)-Glycerate => D-Glycerate 2-phosphate + ADP + H+  (cytosol)
   Genes: B1A98_RS07725

4. Phosphoglycerate dehydrogenase, EC 1.1.1.95
   3-Phospho-D-glycerate + NAD+ => 3-Phosphohydroxypyruvate + H+ + NADH  (cytosol)
   Genes: B1A98_RS07805 or B1A98_RS00365

5. Phosphoserine transaminase, EC 2.6.1.52
   3-Phosphohydroxypyruvate + L-Glutamate => 2-Oxoglutarate + O-Phospho-L-serine  (cytosol)
   Genes: serC

6. Phosphoserine phosphatase (L-serine), EC 3.1.3.3
   H2O + O-Phospho-L-serine => Phosphate + L-Serine  (cytosol)
   Genes: B1A98_RS11500

7. Glycine hydroxymethyltransferase, reversible, EC 2.1.2.1
   L-Serine + 5,6,7,8-Tetrahydrofolate <=> Glycine + H2O + 5,10-Methylenetetrahydrofolate  (cytosol)
   Genes: B1A98_RS08590

8. L-serine deaminase, EC 4.3.1.19
   L-Serine => Ammonium + Pyruvate  (cytosol)
   Genes: sdaAB and sdaAA

9. D-serine deaminase, EC 4.3.1.18
   D-Serine => Ammonium + Pyruvate  (cytosol)
   Genes: B1A98_RS09035

Genes: B1A98_RS10805, B1A98_RS08590, B1A98_RS07725, B1A98_RS04505, B1A98_RS07805, B1A98_RS00365, serC, B1A98_RS11500, B1A98_RS09035, sdaAB, sdaAA

Subsystem: Glycine and Serine Metabolism